Pathway: Glycosaminoglycan degradation - Salmo trutta (river trout)
KEGG pathway stru00531
Organism: Salmo trutta (river trout) (Eukaryotes > Animals > Fishes > other Teleostei)
Derived from the reference map by orthology, which does not show that the pathway is active here.
Class: Metabolism > Glycan biosynthesis and metabolism

Heparan sulfate degradation (module M00078, complete in this genome)
1. Heparan sulfate <=> (GlcA)2 (GlcN)1 (GlcNAc)1 (LIdoA)1 (S)4. Heparan sulfate + H2O <=> Heparan sulfate + G13034 (R07811, EC 3.2.1.166, 3.2.1.-). Catalysed by heparanase: 115149247, hpse (115159329); heparanase 2: 115152688, 115201576.
2. (GlcA)2 (GlcN)1 (GlcNAc)1 (LIdoA)1 (S)4 => (GlcA)2 (GlcN)1 (GlcNAc)1 (LIdoA)1 (S)3. G13034 + H2O <=> G13035 + Sulfate (R07812, EC 3.1.6.13). Catalysed by iduronate 2-sulfatase: ids (115205471).
3. (GlcA)2 (GlcN)1 (GlcNAc)1 (LIdoA)1 (S)3 => (GlcA)2 (GlcN)1 (GlcNAc)1 (S)3. G13035 + H2O <=> G13036 + L-Iduronic acid (R07813, EC 3.2.1.76). Catalysed by L-iduronidase: idua (115200326).
4. (GlcA)2 (GlcN)1 (GlcNAc)1 (S)3 => (GlcA)2 (GlcN)1 (GlcNAc)1 (S)2. G13036 + H2O <=> G13037 + Sulfate (R07814, EC 3.10.1.1). Catalysed by N-sulfoglucosamine sulfohydrolase: 115147563, 115181670.
5. (GlcA)2 (GlcN)1 (GlcNAc)1 (S)2 => (GlcA)2 (GlcNAc)2 (S)2. Acetyl-CoA + G13037 <=> CoA + G13038 (R07815, EC 2.3.1.78). Catalysed by heparan-alpha-glucosaminide N-acetyltransferase: hgsnat (115187357), hgsnat (115187381), si:dkey-192p21.6 (115194001).
6. (GlcA)2 (GlcNAc)2 (S)2 => (GlcA)2 (GlcNAc)1 (S)2. G13038 + H2O <=> G13039 + N-Acetyl-D-glucosamine (R07816, EC 3.2.1.50). Catalysed by alpha-N-acetylglucosaminidase: naglu (115161322).
7. (GlcA)2 (GlcNAc)1 (S)2 => (GlcA)2 (GlcNAc)1 (S)1. Reaction R07817. No gene is listed for this step.
8. (GlcA)2 (GlcNAc)1 (S)1 => (GlcA)1 (GlcNAc)1 (S)1. G13040 + H2O <=> G09660 + D-Glucuronate (R07818, EC 3.2.1.31). Catalysed by beta-glucuronidase: 115148427, gusb (115153890).
9. (GlcA)1 (GlcNAc)1 (S)1 => (GlcA)1 (GlcNAc)1. G09660 + H2O <=> G02632 + Sulfate (R07819, EC 3.1.6.14). Catalysed by N-acetylglucosamine-6-sulfatase: gnsb (115159890), gnsa (115189798).

Keratan sulfate degradation (module M00079, complete in this genome)
1. Keratan sulfate => (Gal)2 (GlcNAc)2 (S)3. Reaction R07805. No gene is listed for this step.
2. (Gal)2 (GlcNAc)2 (S)3 => (Gal)2 (GlcNAc)2 (S)2. G01945 + H2O <=> G01977 + Sulfate (R07806, EC 3.1.6.4). Catalysed by N-acetylgalactosamine-6-sulfatase: galns (115167380).
3. (Gal)2 (GlcNAc)2 (S)2 => (Gal)1 (GlcNAc)2 (S)2. G01977 + H2O <=> G13073 + D-Galactose (R07807, EC 3.2.1.23). Catalysed by beta-galactosidase: glb1 (115191921).
4. (Gal)1 (GlcNAc)2 (S)2 => (Gal)1 (GlcNAc)2 (S)1. G13073 + H2O <=> G13074 + Sulfate (R07808, EC 3.1.6.14). Catalysed by N-acetylglucosamine-6-sulfatase: gnsb, gnsa.
5. (Gal)1 (GlcNAc)2 (S)1 => (Gal)1 (GlcNAc)1 (S)1. G13074 + H2O <=> G01391 + N-Acetyl-D-glucosamine (R07809, EC 3.2.1.52). Catalysed by hexosaminidase: 115159850, hexa (115197752), hexb (115203828).
- Alternative to steps 4-5: (Gal)1 (GlcNAc)2 (S)2 => (Gal)1 (GlcNAc)1 (S)1. G13073 + H2O <=> G01391 + N-Acetyl-D-glucosamine 6-sulfate (R07810, EC 3.2.1.52). Catalysed by hexosaminidase: 115159850, hexa, hexb.

Dermatan sulfate degradation (module M00076, complete in this genome)
1. Dermatan sulfate => (GalNAc)2 (GlcA)1 (LIdoA)1 (S)3. Reaction R07820. No gene is listed for this step.
2. (GalNAc)2 (GlcA)1 (LIdoA)1 (S)3 => (GalNAc)2 (GlcA)1 (LIdoA)1 (S)2. G13041 + H2O <=> G13042 + Sulfate (R07821, EC 3.1.6.13). Catalysed by iduronate 2-sulfatase: ids.
3. (GalNAc)2 (GlcA)1 (LIdoA)1 (S)2 => (GalNAc)2 (GlcA)1 (S)2. G13042 + H2O <=> G12336 + L-Iduronic acid (R07822, EC 3.2.1.76). Catalysed by L-iduronidase: idua.
4. (GalNAc)2 (GlcA)1 (S)2 => (GalNAc)2 (GlcA)1 (S)1. G12336 + H2O <=> G13043 + Sulfate (R07823, EC 3.1.6.12). Catalysed by arylsulfatase B: arsb (115203930).
5. (GalNAc)2 (GlcA)1 (S)1 => DWA-2. G13043 + H2O <=> DWA-2 + N-Acetylgalactosamine (R07824, EC 3.2.1.35). Catalysed by hyaluronoglucosaminidase: 115150228, 115150943, si:dkey-72l14.3 (115166431), hyal3 (115168307), 115180176, 115192733, 115192734, 115197028, spam1 (115197029), 115197788, hyal1 (115207485), 115207486, 115208234.

Further reactions
- (GalNAc)2 (GlcA)1 (S)2 => DWA-2. G12336 + H2O <=> DWA-2 + N-Acetylgalactosamine 4-sulfate (R07825, EC 3.2.1.35). Catalysed by hyaluronoglucosaminidase: 115150228, 115150943, si:dkey-72l14.3, hyal3, 115180176, 115192733, 115192734, 115197028, spam1, 115197788, hyal1, 115207486, 115208234.
- Hyaluronic acid => (GlcA)2 (GlcNAc)2. Hyaluronic acid + H2O <=> Hyaluronic acid + G00526 (R10905, EC 3.2.1.35). Catalysed by hyaluronoglucosaminidase: 115150228, 115150943, si:dkey-72l14.3, hyal3, 115180176, 115192733, 115192734, 115197028, spam1, 115197788, hyal1, 115207486, 115208234.
- (GlcA)2 (GlcNAc)2 => (GlcA)1 (GlcNAc)2. G00526 + H2O <=> G00711 + D-Glucuronate (R10830, EC 3.2.1.31). Catalysed by beta-glucuronidase: 115148427, gusb.

Modules complete in this genome
- Dermatan sulfate degradation (M00076)
- Chondroitin sulfate degradation (M00077)
- Heparan sulfate degradation (M00078)
- Keratan sulfate degradation (M00079)
